Dimethylallyl diphosphate biosynthesis in Lysobacter antibioticus

Class: Isoprenoid biosynthesis. Proteins placed by automatic annotation (unreviewed entries).

Sub-pathway: dimethylallyl diphosphate from (2E)-4-hydroxy-3-methylbutenyl diphosphate
Step 1 of 1: 4-hydroxy-3-methylbut-2-enyl diphosphate reductase (EC 1.17.7.4). Genes: ispH (LA76x_1992, A0A0S2DV63)
  isopentenyl diphosphate + 2 oxidized [2Fe-2S]-[ferredoxin] + H2O = (2E)-4-hydroxy-3-methylbut-2-enyl diphosphate + 2 reduced [2Fe-2S]-[ferredoxin] + 2 H(+) [RHEA:24488]
  dimethylallyl diphosphate + 2 oxidized [2Fe-2S]-[ferredoxin] + H2O = (2E)-4-hydroxy-3-methylbut-2-enyl diphosphate + 2 reduced [2Fe-2S]-[ferredoxin] + 2 H(+) [RHEA:24825]

Sub-pathway: dimethylallyl diphosphate from isopentenyl diphosphate
Step 1 of 1: isopentenyl-diphosphate Delta-isomerase (EC 5.3.3.2). Genes: idi (LA76x_3415, A0A0S2FDF8)
  isopentenyl diphosphate = dimethylallyl diphosphate [RHEA:23284]
